Organism: Carica papaya
Source: PlantRegMap
Method: promoter motif matches that lie in conserved elements or pass the FunTFBS conservation filter

Targets with a functional binding site (FunTFBS) (4):
evm.TU.supercontig_1466.2, evm.TU.supercontig_155.31, evm.TU.supercontig_56.95, gevm.TU.contig_26337.3

Targets with a motif in a conserved element (22):
evm.TU.supercontig_1.82, evm.TU.supercontig_106.44, evm.TU.supercontig_138.20, evm.TU.supercontig_144.3, evm.TU.supercontig_151.46, evm.TU.supercontig_16.2, evm.TU.supercontig_1855.1, evm.TU.supercontig_2.142, evm.TU.supercontig_2.161, evm.TU.supercontig_23.170, evm.TU.supercontig_30.33, evm.TU.supercontig_33.159, evm.TU.supercontig_36.10, evm.TU.supercontig_47.12, evm.TU.supercontig_50.16, evm.TU.supercontig_50.50, evm.TU.supercontig_545.2, evm.TU.supercontig_6.155, evm.TU.supercontig_64.60, evm.TU.supercontig_66.39, evm.TU.supercontig_66.66, evm.TU.supercontig_79.39

Regulon: evm.TU.supercontig_798.1 targets
